# LOC104807450 targets

Organism: Tarenaya hassleriana
Source: PlantRegMap
Method: promoter scan with the factor's binding motif, no further support

Genes with the motif in their promoter (668):
LOC104798366, LOC104798380, LOC104798384, LOC104798385, LOC104798390, LOC104798391, LOC104798474, LOC104798526, LOC104798556, LOC104798568, LOC104798581, LOC104798601, LOC104798603, LOC104798616, LOC104798649, LOC104798672, LOC104798691, LOC104798754, LOC104798757, LOC104798830, LOC104798831, LOC104798938, LOC104798999, LOC104799024, LOC104799147,
LOC104799157, LOC104799217, LOC104799279, LOC104799291, LOC104799325, LOC104799412, LOC104799433, LOC104799439, LOC104799502, LOC104799537, LOC104799575, LOC104799658, LOC104799677, LOC104799699, LOC104799839, LOC104799884, LOC104799992, LOC104800049, LOC104800116, LOC104800206, LOC104800312, LOC104800500, LOC104800580, LOC104800645, LOC104800781,
LOC104800839, LOC104800859, LOC104800877, LOC104800925, LOC104800935, LOC104800968, LOC104800981, LOC104801025, LOC104801026, LOC104801274, LOC104801278, LOC104801281, LOC104801314, LOC104801433, LOC104801469, LOC104801523, LOC104801526, LOC104801549, LOC104801590, LOC104801591, LOC104801650, LOC104801757, LOC104801866, LOC104801867, LOC104801897,
LOC104801942, LOC104801971, LOC104801972, LOC104801980, LOC104802028, LOC104802109, LOC104802110, LOC104802371, LOC104802440, LOC104802479, LOC104802499, LOC104802627, LOC104802659, LOC104802689, LOC104802706, LOC104802738, LOC104802759, LOC104802833, LOC104802876, LOC104802983, LOC104803104, LOC104803107, LOC104803132, LOC104803182, LOC104803259,
LOC104803271, LOC104803392, LOC104803407, LOC104803413, LOC104803469, LOC104803653, LOC104803670, LOC104803807, LOC104803834, LOC104803867, LOC104803930, LOC104804021, LOC104804044, LOC104804066, LOC104804085, LOC104804108, LOC104804109, LOC104804144, LOC104804232, LOC104804236, LOC104804278, LOC104804283, LOC104804455, LOC104804470, LOC104804633,
LOC104804743, LOC104804785, LOC104804842, LOC104804877, LOC104804933, LOC104804967, LOC104805029, LOC104805030, LOC104805147, LOC104805151, LOC104805216, LOC104805257, LOC104805334, LOC104805381, LOC104805384, LOC104805432, LOC104805439, LOC104805445, LOC104805477, LOC104805558, LOC104805559, LOC104805667, LOC104805744, LOC104805813, LOC104805832,
LOC104805927, LOC104805966, LOC104806255, LOC104806257, LOC104806283, LOC104806296, LOC104806307, LOC104806315, LOC104806328, LOC104806389, LOC104806404, LOC104806478, LOC104806480, LOC104806510, LOC104806570, LOC104806589, LOC104806637, LOC104806725, LOC104806727, LOC104806839, LOC104806867, LOC104806873, LOC104806875, LOC104806900, LOC104806916,
LOC104806954, LOC104807034, LOC104807037, LOC104807211, LOC104807216, LOC104807349, LOC104807369, LOC104807401, LOC104807460, LOC104807509, LOC104807522, LOC104807579, LOC104807581, LOC104807604, LOC104807606, LOC104807696, LOC104807750, LOC104807768, LOC104807773, LOC104807796, LOC104807802, LOC104807804, LOC104807810, LOC104807812, LOC104807840,
LOC104807893, LOC104807897, LOC104807899, LOC104807962, LOC104807985, LOC104807986, LOC104808048, LOC104808049, LOC104808114, LOC104808137, LOC104808138, LOC104808276, LOC104808320, LOC104808330, LOC104808331, LOC104808343, LOC104808386, LOC104808441, LOC104808450, LOC104808467, LOC104808559, LOC104808670, LOC104808673, LOC104808736, LOC104808781,
LOC104808901, LOC104808912, LOC104808913, LOC104808929, LOC104808934, LOC104808954, LOC104809010, LOC104809046, LOC104809052, LOC104809067, LOC104809090, LOC104809204, LOC104809343, LOC104809368, LOC104809376, LOC104809448, LOC104809515, LOC104809516, LOC104809588, LOC104809683, LOC104809707, LOC104809739, LOC104809740, LOC104809821, LOC104809828,
LOC104809920, LOC104809980, LOC104809990, LOC104810017, LOC104810090, LOC104810107, LOC104810109, LOC104810187, LOC104810191, LOC104810208, LOC104810227, LOC104810252, LOC104810315, LOC104810349, LOC104810429, LOC104810438, LOC104810447, LOC104810449, LOC104810454, LOC104810520, LOC104810559, LOC104810777, LOC104810783, LOC104810854, LOC104810942,
LOC104810968, LOC104810981, LOC104811020, LOC104811061, LOC104811208, LOC104811229, LOC104811258, LOC104811280, LOC104811286, LOC104811331, LOC104811365, LOC104811503, LOC104811557, LOC104811570, LOC104811687, LOC104811730, LOC104811781, LOC104811842, LOC104811959, LOC104811963, LOC104811993, LOC104812030, LOC104812049, LOC104812051, LOC104812085,
LOC104812098, LOC104812138, LOC104812146, LOC104812177, LOC104812244, LOC104812247, LOC104812322, LOC104812344, LOC104812364, LOC104812366, LOC104812393, LOC104812467, LOC104812583, LOC104812643, LOC104812722, LOC104812762, LOC104812836, LOC104812887, LOC104812896, LOC104812898, LOC104812939, LOC104812962, LOC104813031, LOC104813032, LOC104813036,
LOC104813037, LOC104813048, LOC104813260, LOC104813270, LOC104813279, LOC104813320, LOC104813384, LOC104813395, LOC104813421, LOC104813430, LOC104813462, LOC104813463, LOC104813493, LOC104813555, LOC104813645, LOC104813659, LOC104813686, LOC104813733, LOC104813767, LOC104813818, LOC104813876, LOC104813912, LOC104813917, LOC104813927, LOC104813955,
LOC104813957, LOC104813981, LOC104814056, LOC104814116, LOC104814124, LOC104814141, LOC104814242, LOC104814243, LOC104814284, LOC104814326, LOC104814350, LOC104814419, LOC104814427, LOC104814482, LOC104814572, LOC104814586, LOC104814601, LOC104814680, LOC104814682, LOC104814722, LOC104814729, LOC104814826, LOC104814847, LOC104814910, LOC104814914,
LOC104814928, LOC104814947, LOC104814953, LOC104814955, LOC104815050, LOC104815076, LOC104815097, LOC104815122, LOC104815256, LOC104815267, LOC104815323, LOC104815385, LOC104815435, LOC104815602, LOC104815620, LOC104815645, LOC104815691, LOC104815714, LOC104815719, LOC104815752, LOC104815779, LOC104815883, LOC104816060, LOC104816085, LOC104816098,
LOC104816118, LOC104816122, LOC104816123, LOC104816138, LOC104816246, LOC104816294, LOC104816335, LOC104816468, LOC104816510, LOC104816515, LOC104816518, LOC104816547, LOC104816585, LOC104816612, LOC104816716, LOC104816760, LOC104816770, LOC104816858, LOC104816869, LOC104816886, LOC104816912, LOC104816979, LOC104816987, LOC104817002, LOC104817004,
LOC104817223, LOC104817258, LOC104817263, LOC104817269, LOC104817308, LOC104817313, LOC104817323, LOC104817342, LOC104817344, LOC104817539, LOC104817540, LOC104817565, LOC104817625, LOC104817745, LOC104817984, LOC104817988, LOC104818072, LOC104818117, LOC104818135, LOC104818174, LOC104818191, LOC104818193, LOC104818202, LOC104818209, LOC104818291,
LOC104818296, LOC104818311, LOC104818332, LOC104818348, LOC104818433, LOC104818440, LOC104818459, LOC104818496, LOC104818612, LOC104818615, LOC104818637, LOC104818643, LOC104818648, LOC104818676, LOC104818697, LOC104818698, LOC104818771, LOC104818832, LOC104818887, LOC104818935, LOC104818965, LOC104818999, LOC104819017, LOC104819026, LOC104819096,
LOC104819133, LOC104819248, LOC104819263, LOC104819266, LOC104819284, LOC104819402, LOC104819443, LOC104819690, LOC104819692, LOC104819702, LOC104819765, LOC104819939, LOC104820069, LOC104820076, LOC104820095, LOC104820138, LOC104820159, LOC104820193, LOC104820271, LOC104820283, LOC104820287, LOC104820289, LOC104820292, LOC104820326, LOC104820399,
LOC104820400, LOC104820443, LOC104820454, LOC104820506, LOC104820584, LOC104820671, LOC104820673, LOC104820681, LOC104820814, LOC104820837, LOC104820898, LOC104820937, LOC104820938, LOC104820947, LOC104820992, LOC104821145, LOC104821152, LOC104821225, LOC104821232, LOC104821245, LOC104821265, LOC104821383, LOC104821384, LOC104821442, LOC104821505,
LOC104821740, LOC104821747, LOC104821820, LOC104821862, LOC104822013, LOC104822022, LOC104822033, LOC104822034, LOC104822045, LOC104822072, LOC104822140, LOC104822142, LOC104822193, LOC104822288, LOC104822322, LOC104822372, LOC104822444, LOC104822445, LOC104822502, LOC104822516, LOC104822617, LOC104822670, LOC104822678, LOC104822690, LOC104822889,
LOC104822914, LOC104823020, LOC104823030, LOC104823064, LOC104823110, LOC104823245, LOC104823246, LOC104823250, LOC104823263, LOC104823409, LOC104823434, LOC104823444, LOC104823474, LOC104823475, LOC104823507, LOC104823539, LOC104823566, LOC104823619, LOC104823704, LOC104823714, LOC104823725, LOC104823802, LOC104823817, LOC104823821, LOC104823863,
LOC104823896, LOC104823900, LOC104823915, LOC104823930, LOC104823950, LOC104824061, LOC104824097, LOC104824117, LOC104824145, LOC104824166, LOC104824189, LOC104824301, LOC104824381, LOC104824386, LOC104824414, LOC104824424, LOC104824529, LOC104824633, LOC104824647, LOC104824678, LOC104824695, LOC104824735, LOC104824765, LOC104824776, LOC104824777,
LOC104824779, LOC104824905, LOC104824959, LOC104825112, LOC104825242, LOC104825264, LOC104825283, LOC104825335, LOC104825364, LOC104825506, LOC104825514, LOC104825539, LOC104825584, LOC104825587, LOC104825591, LOC104825595, LOC104825614, LOC104825617, LOC104825625, LOC104825639, LOC104825695, LOC104825755, LOC104825756, LOC104825869, LOC104825901,
LOC104825936, LOC104826063, LOC104826085, LOC104826086, LOC104826250, LOC104826329, LOC104826357, LOC104826417, LOC104826444, LOC104826447, LOC104826486, LOC104826721, LOC104826802, LOC104826821, LOC104827029, LOC104827138, LOC104827190, LOC104827244, LOC104827297, LOC104827327, LOC104827328, LOC104827401, LOC104827426, LOC104827623, LOC104827650,
LOC104827669, LOC104827685, LOC104827688, LOC104827713, LOC104827741, LOC104827742, LOC104827744, TRNAA-AGC, TRNAC-GCA, TRNAD-GUC, TRNAI-AAU, TRNAL-UAG, TRNAM-CAU, TRNAN-GUU, TRNAP-CGG, TRNAQ-CUG, TRNAR-CCG, TRNAS-AGA

Product: GATA transcription factor 19-like
